Cytoskeleton organisation > actin and tubulin folding > post-CCT Tubulin folding pathway > TFC tubulin folding cofactors
Solanum lycopersicum, MapMan bin assignment (MapMan store resource 539)

Identifier: 20.3.3.1
Parent bin: Cytoskeleton organisation > actin and tubulin folding > post-CCT Tubulin folding pathway
Child terms with annotated genes: Cytoskeleton organisation > actin and tubulin folding > post-CCT Tubulin folding pathway > TFC tubulin folding cofactors > cofactor (TFC-A) (1); Cytoskeleton organisation > actin and tubulin folding > post-CCT Tubulin folding pathway > TFC tubulin folding cofactors > cofactor (TFC-B) (1); Cytoskeleton organisation > actin and tubulin folding > post-CCT Tubulin folding pathway > TFC tubulin folding cofactors > cofactor (TFC-C) (1); Cytoskeleton organisation > actin and tubulin folding > post-CCT Tubulin folding pathway > TFC tubulin folding cofactors > cofactor (TFC-D) (2); Cytoskeleton organisation > actin and tubulin folding > post-CCT Tubulin folding pathway > TFC tubulin folding cofactors > cofactor (TFC-E) (2)

Cytoskeleton organisation > actin and tubulin folding > post-CCT Tubulin folding pathway > TFC tubulin folding cofactors > cofactor (TFC-A) (1):
- LOC101254831 (tubulin-folding cofactor A)

Cytoskeleton organisation > actin and tubulin folding > post-CCT Tubulin folding pathway > TFC tubulin folding cofactors > cofactor (TFC-B) (1):
- LOC101252670 (tubulin-folding cofactor B)

Cytoskeleton organisation > actin and tubulin folding > post-CCT Tubulin folding pathway > TFC tubulin folding cofactors > cofactor (TFC-C) (1):
- LOC101252883 (tubulin-folding cofactor C)

Cytoskeleton organisation > actin and tubulin folding > post-CCT Tubulin folding pathway > TFC tubulin folding cofactors > cofactor (TFC-D) (2):
Solyc01g091080, Solyc01g091090

Cytoskeleton organisation > actin and tubulin folding > post-CCT Tubulin folding pathway > TFC tubulin folding cofactors > cofactor (TFC-E) (2):
- Solyc11g042470
- Solyc11g042500
